5-phospho-alpha-D-ribose 1-diphosphate biosynthesis in Formosimonas limnophila

Class: Metabolic intermediate biosynthesis. Proteins placed by automatic annotation (unreviewed entries).

Sub-pathway: 5-phospho-alpha-D-ribose 1-diphosphate from D-ribose 5-phosphate (route I)
Step 1 of 1: ribose-phosphate diphosphokinase (EC 2.7.6.1). Genes: prs (GCM10009007_11520, A0A8J3CMI4)
  D-ribose 5-phosphate + ATP = 5-phospho-alpha-D-ribose 1-diphosphate + AMP + H(+) [RHEA:15609]
